Pentose phosphate pathway in Senegalia massiliensis
Subsystem of 1720316.4 (emmamglass/ProbioticsAndWomensHealth), a genome-scale metabolic model of Senegalia massiliensis. It holds 18 reactions and 20 genes.
The model file names no subsystems; reactions are grouped by the subsystem or pathway that their identifiers have in BiGG, VMH, KEGG or MetaCyc, so a group may be only a fragment of its pathway.
Identifiers like prt:AUC31_15085 are KEGG genes, often of other species, which seem to stand in for this genome's matching genes.

reaction | equation | compartment | EC | gene rule | PMID
rxn03884_c: 2-Dehydro-3-Deoxy-D-Gluconate-6-Phosphate D-Glyceraldehyde-3-Phosphate-Lyase | 2-Keto-3-deoxy-6-phosphogluconate ⇌ Pyruvate + Glyceraldehyde3-phosphate | cytosol | 4.1.2.-, 4.1.2.14 | prt:AUC31_15085 | -
rxn00784_c: 2-Deoxy-D-Ribose-5-Phosphate Acetaldehyde-Lyase (D-Glyceraldehyde-3-Phosphate-Forming) | deoxyribose-5-phosphate ⇌ Acetaldehyde + Glyceraldehyde3-phosphate | cytosol | 4.1.2.4 | cazo:G3A45_05050 | -
rxn33318_c: Transaldolase | Sedoheptulose7-phosphate + Glyceraldehyde3-phosphate ⇌ D-Erythrose4-phosphate + D-fructose-6-phosphate | cytosol | 2.2.1.2 | cazo:G3A45_10590 | -
rxn27536_c: D-Fructose 6-phosphate:D-glyceraldehyde-3-phosphate glycolaldehyde transferase | D-Xylulose5-phosphate + D-Erythrose4-phosphate ⇌ Glyceraldehyde3-phosphate + 6-O-phosphonato-beta-D-fructofuranose | cytosol | 2.2.1.1 | amt:Amet_4648 | -
rxn34273_c: Transketolase | D-Xylulose5-phosphate + alpha-D-Ribose 5-phosphate ⇌ Glyceraldehyde3-phosphate + Sedoheptulose7-phosphate | cytosol | 2.2.1.1 | amt:Amet_4648 | -
rxn16622_c: D-Arabino-Hex-3-Ulose-6-Phosphate Isomerase | D-arabino-6-Phospho-hex-3-ulose ⇌ 6-O-phosphonato-beta-D-fructofuranose | cytosol | 5.3.1.27 | jeo:JMA_29160 | -
rxn34262_c: Phosphoglucomutase | Ribose 1-phosphate ⇌ alpha-D-Ribose 5-phosphate | cytosol | 5.4.2.2, 5.4.2.7 | salx:SALLE_v1c03860 or gfe:Gferi_12600 or ceu:A7L45_20360 | -
rxn33469_c: Ribokinase | ATP + D-Ribose ⇌ ADP + H+ + ribose-5-phosphate | cytosol | 2.7.1.15 | mbj:KQ51_01759 or tex:Teth514_0162 | -
rxn38284_c: 5-phosphoribose isomerase | ribose-5-phosphate ⇌ D-Ribulose5-phosphate | cytosol | 5.3.1.6 | pcay:FRD00_24375 or twi:Thewi_0157 or spoa:EQM13_03210 | -
rxn28146_c: Erythrose-4-Phosphate Epimerase | D-Ribulose5-phosphate ⇌ D-Xylulose5-phosphate | cytosol | 5.1.3.1 | spoa:EQM13_08180 | -
rxn38273_c: 5-phosphoribose pyrophosphorylase | ATP + ribose-5-phosphate ⇌ AMP + H+ + PRPP | cytosol | 2.7.6.1 | cazo:G3A45_12635 | -
rxn15220_c: ATP:2-dehydro-3-deoxy-D-gluconate 6-phosphotransferase | 2-keto-3-deoxygluconate + ATP ⇌ ADP + H+ + 2-Dehydro-3-deoxy-D-galactonate 6-phosphate | cytosol | 2.7.1.45 | llp:GH975_03455 or acel:acsn021_27000 | -
rxn01986_c: 2-Deoxy-D-ribose 1-phosphate 1,5-phosphomutase | deoxyribose-1-phosphate ⇌ deoxyribose-5-phosphate | cytosol | 5.4.2.7 | gfe:Gferi_12600 | -
rxn01987_c: Deoxyribokinase | ADP + H+ + deoxyribose-5-phosphate ⇌ Thyminose + ATP | cytosol | 2.7.1.15 | mbj:KQ51_01759 or tex:Teth514_0162 | -
rxn01109_c: beta-D-Glucose:NADP+ 1-oxoreductase | NADP + beta-D-Glucose ⇌ Gluconolactone + NADPH + H+ | cytosol | 1.1.1.119, 1.1.1.47 | add:HUW48_19375 | -
rxn01108_c: beta-D-Glucose:NAD+ 1-oxoreductase | NAD + beta-D-Glucose ⇌ NADH + H+ + Gluconolactone | cytosol | 1.1.1.118, 1.1.1.47 | add:HUW48_19375 | -
rxn14108_c: glyceraldehyde ferredoxin oxidoreductase | H2O + D-Glyceraldehyde + Oxidizedferredoxin ⇌ 3 H+ + Glycerate + Reducedferredoxin | cytosol | 1.2.7.5 | cld:CLSPO_c19340 | -
rxn27876_c: ATP:(R)-glycerate 2-phosphotransferase | ATP + Glycerate ⇌ ADP + H+ + 2-Phospho-D-glycerate | cytosol | 2.7.1.-, 2.7.1.165, 2.7.1.31 | caer:CSV91_07250 | -

Genes: pcay:FRD00_24375, twi:Thewi_0157, spoa:EQM13_03210, prt:AUC31_15085, cazo:G3A45_05050, cazo:G3A45_10590, salx:SALLE_v1c03860, gfe:Gferi_12600, ceu:A7L45_20360, mbj:KQ51_01759, tex:Teth514_0162, cazo:G3A45_12635, jeo:JMA_29160, llp:GH975_03455, acel:acsn021_27000, caer:CSV91_07250, amt:Amet_4648, spoa:EQM13_08180, add:HUW48_19375, cld:CLSPO_c19340